Pathway: Biotin metabolism - Leishmania infantum
KEGG pathway lif00780
Organism: Leishmania infantum (Eukaryotes > Protists > Euglenozoa > Kinetoplasts)
Derived from the reference map by orthology, which does not show that the pathway is active here.
Class: Metabolism > Metabolism of cofactors and vitamins

Reactions:
Malonyl-[acp] methyl ester => 3-Ketoglutaryl-[acp] methyl ester. Malonyl-[acp] methyl ester + Malonyl-[acyl-carrier protein] <=> 3-Ketoglutaryl-[acp] methyl ester + CO2 + Acyl-carrier protein (R10115, EC 2.3.1.179). Catalysed by 3-oxoacyl-[acyl-carrier-protein] synthase II: LINJ_33_2860.
3-Ketoglutaryl-[acp] methyl ester => 3-Hydroxyglutaryl-[acp] methyl ester. 3-Ketoglutaryl-[acp] methyl ester + NADPH + H+ <=> 3-Hydroxyglutaryl-[acp] methyl ester + NADP+ (R10116, EC 1.1.1.100). Catalysed by 3-oxoacyl-[acyl-carrier protein] reductase: LINJ_27_2390.
Glutaryl-[acp] methyl ester => 3-Ketopimeloyl-[acp] methyl ester. Glutaryl-[acp] methyl ester + Malonyl-[acyl-carrier protein] <=> 3-Ketopimeloyl-[acp] methyl ester + CO2 + Acyl-carrier protein (R10119, EC 2.3.1.179). Catalysed by 3-oxoacyl-[acyl-carrier-protein] synthase II: LINJ_33_2860.
3-Ketopimeloyl-[acp] methyl ester => 3-Hydroxypimeloyl-[acp] methyl ester. 3-Ketopimeloyl-[acp] methyl ester + NADPH + H+ <=> 3-Hydroxypimeloyl-[acp] methyl ester + NADP+ (R10120, EC 1.1.1.100). Catalysed by 3-oxoacyl-[acyl-carrier protein] reductase: LINJ_27_2390.
Biotin => Biotinyl-5'-AMP. ATP + Biotin <=> Diphosphate + Biotinyl-5'-AMP (R01074, EC 6.3.4.15). Catalysed by BirA family transcriptional regulator, biotin operon repressor / biotin---[acetyl-CoA-carboxylase] ligase: LINJ_31_1070.
Biotinyl-5'-AMP => Holo-[carboxylase]. Biotinyl-5'-AMP + Apo-[carboxylase] <=> AMP + Holo-[carboxylase] (R05145, EC 6.3.4.15). Catalysed by BirA family transcriptional regulator, biotin operon repressor / biotin---[acetyl-CoA-carboxylase] ligase: LINJ_31_1070.
